IMP biosynthesis via salvage pathway in Corynebacterium kroppenstedtii DSM 44385

Class: Purine metabolism. Proteins placed by automatic annotation (unreviewed entries).

Sub-pathway: IMP from hypoxanthine
Step 1 of 1: hypoxanthine phosphoribosyltransferase (EC 2.4.2.8). Genes: hpt (ckrop_1652, C4LKM2)
  GMP + diphosphate = guanine + 5-phospho-alpha-D-ribose 1-diphosphate [RHEA:25424]
  IMP + diphosphate = hypoxanthine + 5-phospho-alpha-D-ribose 1-diphosphate [RHEA:17973]
